One subsystem of EMBL GEMs Nitratiruptor tergarcus DSM 16512, a genome-scale metabolic model of Nitratiruptor tergarcus DSM 16512: 5 reactions and 2 genes.
The model file names no subsystems; reactions are grouped by the subsystem or pathway that their identifiers have in BiGG, VMH, KEGG or MetaCyc, so a group may be only a fragment of its pathway.

1. 4 hydroxyphenylacetate 3 monooxygenase FADH2, EC 1.14.14.9
   Flavin adenine dinucleotide reduced + O2 + 4-Hydroxyphenylacetate -> Flavin adenine dinucleotide oxidized + H2O + 3-4-Dihydroxyphenylacetate  (cytosol)

2. 3 4 dihydroxyphenylacetate 2 3 dioxygenase, EC 1.13.11.15
   O2 + 3-4-Dihydroxyphenylacetate -> H+ + 2-Hydroxy-5-carboxymethylmuconate-Semialdehyde  (cytosol)

3. 4 carboxy 2 hydroxymuconate 6 semialdehyde dehydrogenase, EC 1.2.1.60
   H2O + Nicotinamide adenine dinucleotide + 2-Hydroxy-5-carboxymethylmuconate-Semialdehyde -> 2 H+ + Nicotinamide adenine dinucleotide - reduced + 5-Carboxymethyl-2-hydroxymuconate  (cytosol)
   Genes: WP_084274636.1

4. 5 carboxymethyl 2 hydroxymuconate delta isomerase, EC 5.3.3.10
   5-Carboxymethyl-2-hydroxymuconate -> 5-Carboxy-2-oxohept-3-enedioate  (cytosol)

5. 5 carboxy 2 oxohept 3 enedioate decarboxylation
   H+ + 5-Carboxy-2-oxohept-3-enedioate -> CO2 + 2-Hydroxyhepta-2-4-dienedioate  (cytosol)
   Genes: WP_084275060.1

Genes: WP_084274636.1, WP_084275060.1

Subsystem: 4 hydroxyphenylacetate catabolism